One subsystem of AGORA2 Clostridium sporogenes PA 3679, a genome-scale metabolic model of Clostridium sporogenes PA 3679, version 2.01: 16 reactions and 13 genes.

1. acetyl-CoA C-acyltransferase (butanoyl-CoA) (r), EC 2.3.1.16
   Acetyl-CoA + Butanoyl-CoA ⇌ 3-Oxohexanoyl-CoA + CoA  (cytosol)
   Genes: WP_003490611.1 or IYC_RS16365

2. Acetyl Coenzyme A Acp Transacylase, EC 2.3.1.38
   acyl carrier protein + Acetyl-CoA ⇌ Acetyl-ACP + CoA  (cytosol)
   Genes: IYC_RS03260 and IYC_RS03235

3. fatty-acid-CoA thioesterase (hexadecanoate), EC 3.1.2.2, 3.1.2.22
   H2O + Palmitoyl-CoA (n-C16:0CoA) → CoA + H+ + Hexadecanoate (n-C16:0)  (cytosol)
   Genes: CLSPO_RS05860

4. fatty-acid-CoA thioesterase (octadecanoate), EC 3.1.2.2
   H2O + Stearoyl-CoA (n-C18:0CoA) → CoA + H+ + octadecanoate (n-C18:0)  (cytosol)
   Genes: CLSPO_RS05860

5. fatty-acid-CoA thioesterase (octadecenoate)
   H2O + Octadecenoyl-CoA (n-C18:1CoA) → CoA + H+ + octadecenoate (n-C18:1)  (cytosol)
   Genes: CLSPO_RS05860

6. (S)-3-Hydroxybutanoyl-CoA:NADP+ oxidoreductase
   3-Hydroxybutanoyl-CoA + NADP+ ⇌ Acetoacetyl-CoA + 2 H+ + NADPH  (cytosol)
   Genes: IYC_RS16370 or CLSPO_RS16535

7. Palmitoyl Coenzyme A Hydrolase, EC 3.1.2.2
   H2O + alpha-Linolenoyl-CoA → CoA + H+ + alpha-linolenate  (cytosol)
   Genes: CLSPO_RS05860

8. Palmitoyl Coenzyme A Hydrolase, EC 3.1.2.2
   H2O + timnodonyl coenzyme A → CoA + H+ + timnodonic acid C20:5, n-3  (cytosol)
   Genes: CLSPO_RS05860

9. Palmitoyl Coenzyme A Hydrolase, EC 3.1.2.2
   cervonyl coenzyme A + H2O → CoA + cervonic acid, C22:6 n-3 + H+  (cytosol)
   Genes: CLSPO_RS05860

10. Palmitoyl Coenzyme A Hydrolase, EC 3.1.2.2
   H2O + linoleic coenzyme A → CoA + H+ + linoleate  (cytosol)
   Genes: CLSPO_RS05860

11. Palmitoyl Coenzyme A Hydrolase, EC 3.1.2.2
   H2O + gamma-linolenoyl-CoA(4-) → CoA + H+ + gamma-linolenate  (cytosol)
   Genes: CLSPO_RS05860

12. Palmitoyl Coenzyme A Hydrolase, EC 3.1.2.2
   dihomo-gamma-linolenyl coenzyme A + H2O → CoA + dihomo-gamma-linolenic acid (n-6) + H+  (cytosol)
   Genes: CLSPO_RS05860

13. Palmitoyl Coenzyme A Hydrolase, EC 3.1.2.2
   arachidonoyl-CoA(4-) + H2O → arachidonate + CoA + H+  (cytosol)
   Genes: CLSPO_RS05860

14. Malonyl Coenzyme A-Acp Transacylase, EC 2.3.1.85
   acyl carrier protein + Malonyl-CoA ⇌ CoA + Malonyl-[acyl-carrier protein]  (cytosol)
   Genes: fabD or IYC_RS03245

15. Palmitoyl-CoA:retinol O-acyltransferase
   O2 + Palmitoyl-CoA (n-C16:0CoA) + All-trans-Retinol → Retinyl Palmitate + CoA + H2O  (cytosol)
   Genes: pta or IYC_RS14145

16. (5-Glutamyl)-Peptide:Amino-Acid 5-Glutamyltransferase Arachidonic Acid Metabolism, EC 3.4.19.14
   H2O + leukotriene C4(2-) ⇌ L-glutamate + Leukotriene D4  (cytosol)
   Genes: iadA or CLSPO_RS06385

Subsystem: Fatty acid oxidation